Heme O biosynthesis in Psychroflexus sediminis

Class: Porphyrin-containing compound metabolism. Proteins placed by automatic annotation (unreviewed entries).

Sub-pathway: heme O from protoheme
Step 1 of 1: heme o synthase (EC 2.5.1.141). Genes: ctaB (SAMN04488027_102178, A0A1G7UMU9)
  heme b + (2E,6E)-farnesyl diphosphate + H2O = Fe(II)-heme o + diphosphate [RHEA:28070]
